Isopentenyl diphosphate biosynthesis via mevalonate pathway in Micractinium conductrix

Class: Isoprenoid biosynthesis. Proteins placed by automatic annotation (unreviewed entries).

Other members. Genes: C2E20_7606 (A0A2P6V465)
